Organism: Medicago truncatula
Source: MapMan bin assignment (PLAZA 5.0)

Genes assigned to this bin (4):
Medtr2g103730, Medtr3g107320, Medtr3g107360, Medtr4g010650

MapMan bin: Lipid metabolism > lipid degradation > phospholipase activities > phospholipase D activities > phospholipase D (PLD-alpha)
Identifier: 5.7.2.4.1
Parent bin: Lipid metabolism > lipid degradation > phospholipase activities > phospholipase D activities
